Carbohydrate-active enzymes of one genome, by CAZy family (locus or protein name [GenBank protein]).
Glycoside Hydrolases (GH) in 49 proteins; GlycosylTransferases (GT) in 48 proteins; Polysaccharide Lyases (PL) in 7 proteins; Carbohydrate Esterases (CE) in 12 proteins; Carbohydrate-Binding Modules (CBM) in 25 proteins

GH1
  CDO84_02230 [ASB59880.1]
  CDO84_19250 [ASB62993.1]
  CDO84_19725 [ASB63083.1]
  CDO84_00965 [ASB59656.1]
GH3
  CDO84_00095 [ASB59504.1]
GH4
  CDO84_18890 [ASB62929.1]
  CDO84_03520 [ASB60112.1]
  CDO84_14340 [ASB62104.1]
  CDO84_03005 [ASB60018.1]
GH5+CBM3
  CDO84_08795 [ASB61086.1]
GH11
  CDO84_08520 [ASB61035.1]
  CDO84_09195 [ASB61158.1]
GH13
  CDO84_14985 [ASB62204.1]
  CDO84_00680 [ASB59604.1]
  CDO84_03335 (TreC) [ASB60077.1]
  CDO84_16765 [ASB62535.1]
GH13+CBM26
  CDO84_00780 [ASB59623.1]
GH16
  CDO84_19145 [ASB62978.1]
GH18
  CDO84_16505 [ASB62487.1]
GH23
  CDO84_09440 [ASB61196.1]
  CDO84_05330 [ASB63392.1]
GH26
  CDO84_02250 [ASB59884.1]
GH30
  CDO84_08805 [ASB61088.1]
GH32
  CDO84_18590 [ASB62872.1]
  CDO84_16720 [ASB62527.1]
GH32+CBM66
  CDO84_12690 [ASB61793.1]
GH42
  CDO84_02980 [ASB60014.1]
  CDO84_16560 [ASB62497.1]
GH43
  CDO84_13650 [ASB61972.1]
  CDO84_19315 [ASB63003.1]
GH43+CBM6
  CDO84_08810 [ASB61089.1]
GH43+CBM91
  CDO84_08500 [ASB61031.1]
GH46
  chitosananse (Csn-BAC; CDO84_12635) [ASB61783.1]
GH51
  CDO84_13605 [ASB61964.1]
  CDO84_13475 [ASB61940.1]
GH53
  CDO84_16555 [ASB62496.1]
GH65
  CDO84_16770 [ASB62536.1]
GH68
  CDO84_16715 [ASB62526.1]
GH73
  CDO84_14880 [ASB62186.1]
  CDO84_17405 [ASB62650.1]
GH105
  CDO84_14250 [ASB62088.1]
  CDO84_02940 [ASB60007.1]
GH126
  CDO84_01410 [ASB59740.1]
GH171
  CDO84_00090 [ASB59503.1]
GT1
  CDO84_09600 [ASB61226.1]
  CDO84_02170 [ASB59868.1]
  CDO84_05675 [ASB60493.1]
GT2
  CDO84_16655 [ASB62515.1]
  CDO84_17345 [ASB62641.1]
  CDO84_03225 [ASB60057.1]
  CDO84_03715 [ASB60151.1]
  CDO84_17340 [ASB62640.1]
  CDO84_18520 [ASB62859.1]
  CDO84_01425 [ASB59742.1]
  CDO84_09795 [ASB61262.1]
  CDO84_03230 [ASB60058.1]
  CDO84_11975 [ASB61668.1]
  CDO84_16630 [ASB62510.1]
  CDO84_17270 [ASB62628.1]
  CDO84_06300 [ASB60613.1]
  CDO84_03090 [ASB60031.1]
  CDO84_11980 [ASB61669.1]
  CDO84_18560 [ASB62867.1]
  CDO84_16640 [ASB62512.1]
  CDO84_06045 [ASB60567.1]
GT4
  CDO84_17265 [ASB63492.1]
  CDO84_11500 [ASB61580.1]
  CDO84_16660 [ASB62516.1]
  CDO84_14640 [ASB62163.1]
  CDO84_10225 (BshA) [ASB61342.1]
  CDO84_17290 [ASB62631.1]
  CDO84_16650 [ASB62514.1]
  CDO84_14655 [ASB62166.1]
  CDO84_17380 [ASB62645.1]
GT5
  CDO84_14675 [ASB62170.1]
GT8
  CDO84_18805 [ASB62913.1]
GT26
  CDO84_17390 [ASB62647.1]
GT28
  CDO84_07250 (MurG) [ASB60792.1]
  CDO84_06280 [ASB60610.1]
  CDO84_09940 [ASB61290.1]
GT35
  CDO84_14670 [ASB62169.1]
GT51
  CDO84_10155 [ASB61329.1]
  CDO84_15100 [ASB62226.1]
  CDO84_04600 [ASB60295.1]
  CDO84_18310 [ASB62818.1]
GT119
  CDO84_18630 [ASB62880.1]
  CDO84_07245 [ASB60791.1]
  CDO84_07060 [ASB60755.1]
GT122
  CDO84_16645 [ASB62513.1]
GTnc
  CDO84_03085 [ASB60030.1]
  CDO84_18490 [ASB62853.1]
  CDO84_03095 [ASB60032.1]
PL1
  CDO84_09090 [ASB61140.1]
  CDO84_03200 [ASB60052.1]
PL3
  CDO84_16990 [ASB62577.1]
PL9
  CDO84_17765 [ASB63500.1]
PL11
  CDO84_02965 [ASB60012.1]
  CDO84_02970 [ASB63368.1]
PL26
  CDO84_02985 [ASB60015.1]
CE4
  CDO84_04360 [ASB60251.1]
  CDO84_07995 [ASB60937.1]
  CDO84_03415 (PdaA) [ASB60093.1]
  CDO84_21215 (PdaB) [ASB63338.1]
  CDO84_01925 [ASB59822.1]
  CDO84_05615 [ASB60481.1]
CE7
  CDO84_00850 [ASB59637.1]
CE9
  CDO84_17020 (NagA) [ASB62583.1]
CE12
  CDO84_02950 [ASB60009.1]
  CDO84_19170 [ASB62983.1]
  CDO84_02975 [ASB60013.1]
CE14
  CDO84_10230 (Bshb1) [ASB61343.1]
CBM34+GH13
  CDO84_16795 [ASB62541.1]
CBM48+GH13
  CDO84_14690 (GlgB) [ASB62173.1]
CBM50
  CDO84_12060 [ASB61679.1]
  CDO84_06655 [ASB63406.1]
  CDO84_05940 [ASB60546.1]
  CDO84_05800 [ASB60518.1]
  CDO84_06005 [ASB60559.1]
  CDO84_13090 [ASB61869.1]
  CDO84_10505 [ASB61397.1]
  CDO84_12120 [ASB61691.1]
  CDO84_13230 [ASB61897.1]
CBM50+CBM50
  CDO84_09480 [ASB61204.1]
CBM50+CBM50+CBM50
  CDO84_04245 [ASB60229.1]
CBM50+CBM50+CBM50+CBM50
  CDO84_09595 [ASB61225.1]
CBM50+CBM50+CBM50+CBM50+CBM50
  CDO84_04220 [ASB60224.1]
CBM50+CBM50+GH18
  CDO84_02165 [ASB59867.1]
  CDO84_20380 [ASB63196.1]
CBM63
  CDO84_09080 [ASB61138.1]
CBM68+CBM48+GH13
  CDO84_14160 (PulA) [ASB62071.1]

This is Bacillus sp. MD-5.